MapMan bin: Protein biosynthesis > translation initiation > Pre-Initiation Complex (PIC) module > eIF3 mRNA-to-PIC binding complex > component eIF3f
Species: Dioscorea dumetorum
Database: MapMan bin assignment (PLAZA 5.0)
Identifier: 17.4.1.3.6
Parent bin: Protein biosynthesis > translation initiation > Pre-Initiation Complex (PIC) module > eIF3 mRNA-to-PIC binding complex

Genes assigned to this bin (2):
- DDU616G0018
- DDU743G0001
